One subsystem of EMBL GEMs Pseudoalteromonas denitrificans DSM 6059, a genome-scale metabolic model of Pseudoalteromonas denitrificans DSM 6059: 3 reactions and 4 genes.
The model file names no subsystems; reactions are grouped by the subsystem or pathway that their identifiers have in BiGG, VMH, KEGG or MetaCyc, so a group may be only a fragment of its pathway.

- Crotonoyl-CoA + H+ + NADH -> Butanoyl-CoA + NAD+ in the cytosol. Acyl-CoA dehydrogenase (butanoyl-CoA) (EC 1.3.99.2), encoded by WP_091980166.1 or WP_091984338.1.
- H+ + Trans-Hex-2-enoyl-CoA + NADH -> Hexanoyl-CoA (n-C6:0CoA) + NAD+ in the cytosol. Acyl-CoA dehydrogenase (hexanoyl-CoA) (EC 1.3.1.44), encoded by WP_091980166.1 or WP_091984338.1 or WP_091985059.1.
- ATP + CoA + Tetradecanoate (n-C14:0) -> AMP + Diphosphate + Tetradecanoyl-CoA (n-C14:0CoA) in the cytosol. Fatty acid  CoA ligase  tetradecanoate, encoded by WP_091982235.1.

Subsystem: Fatty Acid Degradation